Organism: Rhodococcus gordoniae. Proteins placed by automatic annotation (unreviewed entries).

Sub-pathway: L-ectoine from L-aspartate 4-semialdehyde
Step 1 of 3: diaminobutyrate--2-oxoglutarate transaminase (EC 2.6.1.76). Genes: ectB (NCTC13296_00374, A0A379LW36)
  L-2,4-diaminobutanoate + 2-oxoglutarate = L-aspartate 4-semialdehyde + L-glutamate [RHEA:11160]
Step 2 of 3: diaminobutyrate acetyltransferase (EC 2.3.1.178). Genes: ectA (NCTC13296_00375, A0A379LU19)
  L-2,4-diaminobutanoate + acetyl-CoA = (2S)-4-acetamido-2-aminobutanoate + CoA + H(+) [RHEA:16901]
Step 3 of 3: ectoine synthase (EC 4.2.1.108). Genes: ectC (NCTC13296_00373, A0A379LUG3)
  (2S)-4-acetamido-2-aminobutanoate = L-ectoine + H2O [RHEA:17281]

Pathway: ectoine biosynthesis (amine and polyamine biosynthesis) in Rhodococcus gordoniae.
